A KEGG organism pathway
Organism: Nocardioides okcheonensis (Prokaryotes > Bacteria > Actinomycetota > Nocardioides)
Derived from the reference map by orthology, which does not show that the pathway is active here.

Genes:
- LN652_05240: DEDD exonuclease domain-containing protein [K02342; EC 2.7.7.7]
- dnaE (LN652_04775): DNA polymerase III subunit alpha [K02337; EC 2.7.7.7]
- LN652_14570: DNA polymerase III subunit gamma and tau [K02343; EC 2.7.7.7]
- LN652_15265: DNA polymerase III subunit delta' [K02341; EC 2.7.7.7]
- holA (LN652_20475): DNA polymerase III subunit delta [K02340; EC 2.7.7.7]
- dnaN (LN652_13145): DNA polymerase III subunit beta [K02338; EC 2.7.7.7]
- dnaB (LN652_12950): replicative DNA helicase [K02314; EC 5.6.2.3]
- LN652_16480: AAA family ATPase [K02314; EC 5.6.2.3]
- dnaG (LN652_20780): DNA primase [K02316; EC 2.7.7.101]
- LN652_03305: single-stranded DNA-binding protein [K03111]
- LN652_07080: single-stranded DNA-binding protein [K03111]
- LN652_12980: single-stranded DNA-binding protein [K03111]
- LN652_16775: ribonuclease HI family protein [K03469; EC 3.1.26.4]
- polA (LN652_01115): DNA polymerase I [K02335; EC 2.7.7.7]
- ligA (LN652_06595): NAD-dependent DNA ligase LigA [K01972; EC 6.5.1.2]

Name of this pathway: DNA replication - Nocardioides okcheonensis
KEGG pathway noq03030
Class: Genetic Information Processing > Replication and repair
